1,4-dihydroxy-2-naphthoate biosynthesis in Grimontia celer

Class: Quinol/quinone metabolism. Proteins placed by automatic annotation (unreviewed entries).

Sub-pathway: 1,4-dihydroxy-2-naphthoate from chorismate
Step 1 of 7: isochorismate synthase (EC 5.4.4.2). Genes: menF (GCE9029_01856, A0A128EZY9)
  chorismate = isochorismate [RHEA:18985]
Step 2 of 7: 2-succinyl-5-enolpyruvyl-6-hydroxy-3-cyclohexene-1-carboxylic-acid synthase (EC 2.2.1.9). Genes: menD (GCE9029_01855, A0A128EZZ8)
  isochorismate + 2-oxoglutarate + H(+) = 5-enolpyruvoyl-6-hydroxy-2-succinyl-cyclohex-3-ene-1-carboxylate + CO2 [RHEA:25593]
Step 3 of 7: 2-succinyl-6-hydroxy-2,4-cyclohexadiene-1-carboxylate synthase (EC 4.2.99.20). Genes: menH (GCE9029_01854, A0A128F0M9)
  5-enolpyruvoyl-6-hydroxy-2-succinyl-cyclohex-3-ene-1-carboxylate = (1R,6R)-6-hydroxy-2-succinyl-cyclohexa-2,4-diene-1-carboxylate + pyruvate [RHEA:25597]
Step 4 of 7: o-succinylbenzoate synthase (EC 4.2.1.113). Genes: menC (GCE9029_01852, A0A128EZX9)
  (1R,6R)-6-hydroxy-2-succinyl-cyclohexa-2,4-diene-1-carboxylate = 2-succinylbenzoate + H2O [RHEA:10196]
Step 6 of 7: 1,4-dihydroxy-2-naphthoyl-CoA synthase (EC 4.1.3.36). Genes: menB (GCE9029_01853, A0A128F115)
  2-succinylbenzoyl-CoA + H(+) = 1,4-dihydroxy-2-naphthoyl-CoA + H2O [RHEA:26562]
